Coenzyme A biosynthesis in Haloquadratum walsbyi DSM 16790

Class: Cofactor biosynthesis. Proteins placed by automatic annotation (unreviewed entries).

Sub-pathway: CoA from (R)-pantothenate
Step 3 of 5: phosphopantothenoylcysteine decarboxylase (EC 4.1.1.36); phosphopantothenate--cysteine ligase (CTP) (EC 6.3.2.5). Genes: coaBC (HQ_1683A, Q18JJ5)
  N-[(R)-4-phosphopantothenoyl]-L-cysteine + H(+) = (R)-4'-phosphopantetheine + CO2 [RHEA:16793]
  (R)-4'-phosphopantothenate + L-cysteine + CTP = N-[(R)-4-phosphopantothenoyl]-L-cysteine + CMP + diphosphate + H(+) [RHEA:19397]
Step 4 of 5: pantetheine-phosphate adenylyltransferase (EC 2.7.7.3). Genes: coaD (HQ_2565A, Q18H66)
  (R)-4'-phosphopantetheine + ATP + H(+) = 3'-dephospho-CoA + diphosphate [RHEA:19801]

Not placed at a step:
Member: 4-phosphopantoate--beta-alanine ligase (EC 6.3.2.36). Genes: HQ_1272A (Q18KP3)
  (R)-4-phosphopantoate + beta-alanine + ATP = (R)-4'-phosphopantothenate + AMP + diphosphate + H(+) [RHEA:27930]
Member: pantoate kinase (EC 2.7.1.169). Genes: HQ_1271A (Q18KP4)
  (R)-pantoate + ATP = (R)-4-phosphopantoate + ADP + H(+) [RHEA:28246]
